# Protein biosynthesis > ribosome biogenesis > large ribosomal subunit (LSU) > LSU processome > pre-60S ribosomal subunit nuclear export > export factor (ARX1)

Organism: Daucus carota
Source: MapMan bin assignment (PLAZA 5.0)

Genes assigned to this bin (2):
- DCAR_018684
- DCAR_028864

Identifier: 17.1.2.2.2.2
Parent bin: Protein biosynthesis > ribosome biogenesis > large ribosomal subunit (LSU) > LSU processome > pre-60S ribosomal subunit nuclear export
